Aminoacyl-tRNA synthetases in Pragia fontium 24613

Genome GCF_001026985.1 (Gammaproteobacteria); 21 of 26 orthologous groups present.

- AlaS, Alanyl-tRNA synthetase (COG0013; EC 6.1.1.7): QQ39_RS05745 (WP_047780391.1, 875 aa)
  tRNA(Ala) + L-alanine + ATP = L-alanyl-tRNA(Ala) + AMP + diphosphate
- AsnS, Aspartyl/asparaginyl-tRNA synthetase (COG0017; EC 6.1.1.22): QQ39_RS11330 (WP_047781336.1, 466 aa)
  tRNA(Asn) + L-asparagine + ATP = L-asparaginyl-tRNA(Asn) + AMP + diphosphate + H(+)
- ArgS, Arginyl-tRNA synthetase (COG0018; EC 6.1.1.19): QQ39_RS10390 (WP_047781181.1, 580 aa)
  tRNA(Arg) + L-arginine + ATP = L-arginyl-tRNA(Arg) + AMP + diphosphate
- AspS, Aspartyl-tRNA synthetase (COG0173; EC 6.1.1.12): QQ39_RS10120 (WP_047781136.1, 590 aa)
  tRNA(Asp) + L-aspartate + ATP = L-aspartyl-tRNA(Asp) + AMP + diphosphate
- CysS, Cysteinyl-tRNA synthetase (COG0215; EC 6.1.1.16): QQ39_RS06350 (WP_047780491.1, 463 aa)
  tRNA(Cys) + L-cysteine + ATP = L-cysteinyl-tRNA(Cys) + AMP + diphosphate
- GatA, Asp-tRNAAsn/Glu-tRNAGln amidotransferase A subunit or related amidase (COG0154; EC 6.3.5.7): QQ39_RS00485 (WP_158487404.1, 515 aa)
  L-glutamyl-tRNA(Gln) + L-glutamine + ATP + H2O = L-glutaminyl-tRNA(Gln) + L-glutamate + ADP + phosphate + H(+)
- GlyS, Glycyl-tRNA synthetase beta subunit (COG0751; EC 6.1.1.14): QQ39_RS00640 (WP_047779512.1, 690 aa)
  tRNA(Gly) + glycine + ATP = glycyl-tRNA(Gly) + AMP + diphosphate
- GlyQ, Glycyl-tRNA synthetase alpha subunit (COG0752; EC 6.1.1.14): QQ39_RS00635 (WP_047779511.1, 307 aa)
  tRNA(Gly) + glycine + ATP = glycyl-tRNA(Gly) + AMP + diphosphate
- HisS, Histidyl-tRNA synthetase (COG0124; EC 6.1.1.21): QQ39_RS13605 (WP_047781706.1, 424 aa)
  tRNA(His) + L-histidine + ATP = L-histidyl-tRNA(His) + AMP + diphosphate + H(+)
- IleS, Isoleucyl-tRNA synthetase (COG0060; EC 6.1.1.5): QQ39_RS04000 (WP_047780082.1, 938 aa)
  tRNA(Ile) + L-isoleucine + ATP = L-isoleucyl-tRNA(Ile) + AMP + diphosphate
- LeuS, Leucyl-tRNA synthetase (COG0495; EC 6.1.1.4): QQ39_RS07035 (WP_047780607.1, 860 aa)
  tRNA(Leu) + L-leucine + ATP = L-leucyl-tRNA(Leu) + AMP + diphosphate
- LysU, Lysyl-tRNA synthetase (class II) (COG1190; EC 6.1.1.6): QQ39_RS14440 (WP_047781849.1, 507 aa)
  tRNA(Lys) + L-lysine + ATP = L-lysyl-tRNA(Lys) + AMP + diphosphate
- MetG, Methionyl-tRNA synthetase (COG0143; EC 6.1.1.10): QQ39_RS11755 (WP_047781405.1, 680 aa)
  tRNA(Met) + L-methionine + ATP = L-methionyl-tRNA(Met) + AMP + diphosphate
- PheS, Phenylalanyl-tRNA synthetase alpha subunit (COG0016; EC 6.1.1.20): QQ39_RS08320 (WP_047780831.1, 327 aa)
  tRNA(Phe) + L-phenylalanine + ATP = L-phenylalanyl-tRNA(Phe) + AMP + diphosphate + H(+)
- PheT, Phenylalanyl-tRNA synthetase beta subunit (COG0072; EC 6.1.1.20): QQ39_RS08325 (WP_047780832.1, 795 aa)
  tRNA(Phe) + L-phenylalanine + ATP = L-phenylalanyl-tRNA(Phe) + AMP + diphosphate + H(+)
- ProS, Prolyl-tRNA synthetase (COG0442; EC 6.1.1.15): QQ39_RS13865 (WP_047781749.1, 579 aa)
  tRNA(Pro) + L-proline + ATP = L-prolyl-tRNA(Pro) + AMP + diphosphate
- SerS, Seryl-tRNA synthetase (COG0172; EC 6.1.1.11): QQ39_RS11525 (WP_047781367.1, 430 aa)
  (1) tRNA(Ser) + L-serine + ATP = L-seryl-tRNA(Ser) + AMP + diphosphate + H(+). (2) tRNA(Sec) + L-serine + ATP = L-seryl-tRNA(Sec) + AMP + diphosphate + H(+)
- TrpS, Tryptophanyl-tRNA synthetase (COG0180; EC 6.1.1.2): QQ39_RS01435 (WP_047779657.1, 334 aa)
  tRNA(Trp) + L-tryptophan + ATP = L-tryptophyl-tRNA(Trp) + AMP + diphosphate + H(+)
- TyrS, Tyrosyl-tRNA synthetase (COG0162; EC 6.1.1.1): QQ39_RS09160 (WP_047780969.1, 423 aa)
  tRNA(Tyr) + L-tyrosine + ATP = L-tyrosyl-tRNA(Tyr) + AMP + diphosphate + H(+)
- ThrS, Threonyl-tRNA synthetase (COG0441; EC 6.1.1.3): QQ39_RS08300 (WP_047780829.1, 642 aa)
  tRNA(Thr) + L-threonine + ATP = L-threonyl-tRNA(Thr) + AMP + diphosphate + H(+)
- ValS, Valyl-tRNA synthetase (COG0525; EC 6.1.1.9): QQ39_RS03595 (WP_047780015.1, 951 aa)
  tRNA(Val) + L-valine + ATP = L-valyl-tRNA(Val) + AMP + diphosphate
Not found in this genome: GatB (COG0064), GatC (COG0721), GRS1 (COG0423), LysS (COG1384), SepRS (COG2024)
